Isopentenyl diphosphate biosynthesis via DXP pathway in Cellulomonas shaoxiangyii

Class: Isoprenoid biosynthesis. Proteins placed by automatic annotation (unreviewed entries).

Sub-pathway: isopentenyl diphosphate from 1-deoxy-D-xylulose 5-phosphate
Step 1 of 6: 1-deoxy-D-xylulose-5-phosphate reductoisomerase (EC 1.1.1.267). Genes: dxr (E5225_10715, A0A4P7SLA8)
  2-C-methyl-D-erythritol 4-phosphate + NADP(+) = 1-deoxy-D-xylulose 5-phosphate + NADPH + H(+) [RHEA:13717]
Step 2 of 6: 2-C-methyl-D-erythritol 4-phosphate cytidylyltransferase (EC 2.7.7.60). Genes: ispD (E5225_14550, A0A4P7SMW7)
  2-C-methyl-D-erythritol 4-phosphate + CTP + H(+) = 4-CDP-2-C-methyl-D-erythritol + diphosphate [RHEA:13429]
Step 3 of 6: 4-(cytidine 5'-diphospho)-2-C-methyl-D-erythritol kinase (EC 2.7.1.148). Genes: ispE (E5225_13745, A0A4P7SJK2)
  4-CDP-2-C-methyl-D-erythritol + ATP = 4-CDP-2-C-methyl-D-erythritol 2-phosphate + ADP + H(+) [RHEA:18437]
Step 4 of 6: 2-C-methyl-D-erythritol 2,4-cyclodiphosphate synthase (EC 4.6.1.12). Genes: ispF (E5225_14545, A0A4V1CMY8)
  4-CDP-2-C-methyl-D-erythritol 2-phosphate = 2-C-methyl-D-erythritol 2,4-cyclic diphosphate + CMP [RHEA:23864]
Step 5 of 6: (E)-4-hydroxy-3-methylbut-2-enyl-diphosphate synthase (flavodoxin) (EC 1.17.7.3). Genes: ispG (E5225_10700, A0A4P7SMY7)
  (2E)-4-hydroxy-3-methylbut-2-enyl diphosphate + oxidized [flavodoxin] + H2O + 2 H(+) = 2-C-methyl-D-erythritol 2,4-cyclic diphosphate + reduced [flavodoxin] [RHEA:43604]
Step 6 of 6: 4-hydroxy-3-methylbut-2-enyl diphosphate reductase (EC 1.17.7.4). Genes: ispH (E5225_13160, A0A4P7SNZ2)
  isopentenyl diphosphate + 2 oxidized [2Fe-2S]-[ferredoxin] + H2O = (2E)-4-hydroxy-3-methylbut-2-enyl diphosphate + 2 reduced [2Fe-2S]-[ferredoxin] + 2 H(+) [RHEA:24488]
  dimethylallyl diphosphate + 2 oxidized [2Fe-2S]-[ferredoxin] + H2O = (2E)-4-hydroxy-3-methylbut-2-enyl diphosphate + 2 reduced [2Fe-2S]-[ferredoxin] + 2 H(+) [RHEA:24825]
